Amino acids and related molecules in Corynebacterium ciconiae DSM 44920
Subsystem of EMBL GEMs Corynebacterium ciconiae DSM 44920, a genome-scale metabolic model of Corynebacterium ciconiae DSM 44920. It holds 3 reactions and 2 genes.
The model file names no subsystems; reactions are grouped by the subsystem or pathway that their identifiers have in BiGG, VMH, KEGG or MetaCyc, so a group may be only a fragment of its pathway.

1. Tetrahydrodipicolinate acetyltransferase (APATi), EC 2.3.1.-, 2.3.1.89
   Acetyl-CoA + H2O + 2,3,4,5-Tetrahydrodipicolinate → Coenzyme A + N Acetyl L 2 amino 6 oxopimelate  (cytosol)

2. Acetyl L L diaminopimelate aminotransferase (APTA1i)
   L-Glutamate + N Acetyl L 2 amino 6 oxopimelate → 2-Oxoglutarate + N6 Acetyl LL 2 6 diaminopimelate  (cytosol)
   Genes: WP_083878232.1

3. N6 acetyl LL 2 6 diaminoheptanedioate amidohydrolase (ADPDA)
   H2O + N6 Acetyl LL 2 6 diaminopimelate ⇌ LL-2,6-Diaminoheptanedioate + Acetate  (cytosol)
   Genes: WP_018020088.1

Genes: WP_018020088.1, WP_083878232.1